CTP biosynthesis via de novo pathway in Archaeoglobus veneficus SNP6

Class: Pyrimidine metabolism. Proteins placed by automatic annotation (unreviewed entries).

Sub-pathway: UDP from UMP (UMPK route)
Step 1 of 1: UMP kinase (EC 2.7.4.22). Genes: pyrH (Arcve_0789, F2KRW4)
  UMP + ATP = UDP + ADP [RHEA:24400]

Sub-pathway: CTP from UDP
Step 2 of 2: CTP synthase (glutamine hydrolyzing) (EC 6.3.4.2). Genes: pyrG (Arcve_2139, F2KSY4)
  UTP + L-glutamine + ATP + H2O = CTP + L-glutamate + ADP + phosphate + 2 H(+) [RHEA:26426]
  UTP + NH4(+) + ATP = CTP + ADP + phosphate + 2 H(+) [RHEA:16597]
  L-glutamine + H2O = L-glutamate + NH4(+) [RHEA:15889]
